MapMan bin: Carbohydrate metabolism > starch metabolism > biosynthesis > ADP-glucose pyrophosphorylase
Species: Tripterygium wilfordii
Database: MapMan bin assignment (PLAZA 5.0)
Identifier: 3.2.2.3
Parent bin: Carbohydrate metabolism > starch metabolism > biosynthesis

Genes assigned to this bin (8):
TWI09G1637, TWI12G1074, TWI15G0744, TWI31G0538, TWI36G1361, TWI56G0979, TWI75G1377, TWI79G0492
